Organism: Flavisolibacter tropicus. Proteins placed by automatic annotation (unreviewed entries).

Sub-pathway: 3-deoxy-D-manno-octulosonate from D-ribulose 5-phosphate
Step 2 of 3: 3-deoxy-8-phosphooctulonate synthase (EC 2.5.1.55). Genes: SY85_05530 (A0A172TSR2)
  D-arabinose 5-phosphate + phosphoenolpyruvate + H2O = 3-deoxy-alpha-D-manno-2-octulosonate-8-phosphate + phosphate [RHEA:14053]

Pathway: 3-deoxy-D-manno-octulosonate biosynthesis (carbohydrate biosynthesis) in Flavisolibacter tropicus.
